Target: MANEAL
Organism: Homo sapiens
Evidence: text mining, prediction, high-throughput screens or automatic expansion of pathway diagrams; not curated as such by hand
Identifier: Q5VSG8
Protein name: Glycoprotein endo-alpha-1,2-mannosidase-like protein

Text-mined or predicted regulation:
1. E2F4 (Transcription factor E2F4) regulates transcription of MANEAL [PAZAR, DoRothEA confidence D; PMID 21247883]
2. Transcription factors without a cited paper, each regulates transcription of MANEAL: CTCF, E2F1, FOXA1, STAT1 [PAZAR, DoRothEA confidence D]; EGR1 [HOCOMOCO, PAZAR, DoRothEA confidence C]; EP300, MYC [ENCODE-distal]; ESR1 [HOCOMOCO, JASPAR, PAZAR, DoRothEA confidence C]; RARA [ReMap, DoRothEA confidence D]; REST [ENCODE-proximal]